Organism: Paraperlucidibaca baekdonensis. Proteins placed by automatic annotation (unreviewed entries).

Sub-pathway: L-serine from 3-phospho-D-glycerate
Step 1 of 3: phosphoglycerate dehydrogenase (EC 1.1.1.95); 2-oxoglutarate reductase (EC 1.1.1.399). Genes: DFR26_0603 (A0A3E0HAZ7)
  (2R)-3-phosphoglycerate + NAD(+) = 3-phosphooxypyruvate + NADH + H(+) [RHEA:12641]
  (R)-2-hydroxyglutarate + NAD(+) = 2-oxoglutarate + NADH + H(+) [RHEA:49612]
Step 2 of 3: phosphoserine transaminase (EC 2.6.1.52). Genes: serC (DFR26_2011, A0A3E0H263)
  O-phospho-L-serine + 2-oxoglutarate = 3-phosphooxypyruvate + L-glutamate [RHEA:14329]
  4-(phosphooxy)-L-threonine + 2-oxoglutarate = (R)-3-hydroxy-2-oxo-4-phosphooxybutanoate + L-glutamate [RHEA:16573]
Step 3 of 3: phosphoserine phosphatase (EC 3.1.3.3). Genes: DFR26_0597 (A0A3E0H9M0)
  O-phospho-L-serine + H2O = L-serine + phosphate [RHEA:21208]
  O-phospho-D-serine + H2O = D-serine + phosphate [RHEA:24873]

Pathway: L-serine biosynthesis (amino-acid biosynthesis) in Paraperlucidibaca baekdonensis.
